Glutathione metabolism in Promicromonospora sukumoe

Class: Sulfur metabolism. Proteins placed by automatic annotation (unreviewed entries).

Member: gamma-glutamyltransferase (EC 2.3.2.2); glutathione gamma-glutamate hydrolase (EC 3.4.19.13). Genes: FHX71_000911 (A0A7W3PCZ4)
  an N-terminal (5-L-glutamyl)-[peptide] + an alpha-amino acid = 5-L-glutamyl amino acid + an N-terminal L-alpha-aminoacyl-[peptide] [RHEA:23904]
  glutathione + H2O = L-cysteinylglycine + L-glutamate [RHEA:28807]
  an S-substituted glutathione + H2O = an S-substituted L-cysteinylglycine + L-glutamate [RHEA:59468]
